A KEGG organism pathway
Organism: Salinibacter ruber DSM 13855 (Prokaryotes > Bacteria > Rhodothermota > Salinibacter)
Genes are placed on KEGG's reference pathway by orthology. The organism may not use every step.

[Interactions and regulation (reference wiring, genes placed by orthology)]
  SRU_1294 [MMAB] activates Cob(II)alamin by binding.
  Cobamide coenzyme activates mutA/SRU_1791 [MUT].
  Cobamide coenzyme binds SRU_1793 [MMAA].
  SRU_1793 [MMAA] binds mutA/SRU_1791 [MUT].

[Genes]
  SRU_1294: ATP:cob(I)alamin adenosyltransferase, putative [K00798; EC 2.5.1.17]
  SRU_1793: LAO/AO transport system ATPase [K07588; EC 3.6.5.-]
  mutA (SRU_1792): methylmalonyl-CoA mutase, beta subunit [K01847; EC 5.4.99.2]
  SRU_1791: Methylmalonyl-CoA mutase superfamily [K01847; EC 5.4.99.2]

Name of this pathway: Cobalamin transport and metabolism - Salinibacter ruber DSM 13855
KEGG pathway sru04980
Class: Organismal Systems > Digestive system
